MapMan bin: RNA processing > pre-RNA splicing > U2-type-intron-specific major spliceosome > U1 small nuclear ribonucleoprotein particle (snRNP)
Species: Glycine max
Database: MapMan bin assignment (MapMan store resource 533)
Identifier: 16.1.1.1
Parent bin: RNA processing > pre-RNA splicing > U2-type-intron-specific major spliceosome
Child terms with annotated genes: RNA processing > pre-RNA splicing > U2-type-intron-specific major spliceosome > U1 small nuclear ribonucleoprotein particle (snRNP) > protein factor (U1-70K) (2); RNA processing > pre-RNA splicing > U2-type-intron-specific major spliceosome > U1 small nuclear ribonucleoprotein particle (snRNP) > protein factor (U1A) (2); RNA processing > pre-RNA splicing > U2-type-intron-specific major spliceosome > U1 small nuclear ribonucleoprotein particle (snRNP) > protein factor (U1C) (2); RNA processing > pre-RNA splicing > U2-type-intron-specific major spliceosome > U1 small nuclear ribonucleoprotein particle (snRNP) > regulatory protein (DDX5) of pre-mRNA splicing (5); RNA processing > pre-RNA splicing > U2-type-intron-specific major spliceosome > U1 small nuclear ribonucleoprotein particle (snRNP) > accessory protein activities (16)

RNA processing > pre-RNA splicing > U2-type-intron-specific major spliceosome > U1 small nuclear ribonucleoprotein particle (snRNP) > protein factor (U1-70K) (2):
- LOC100800903 (U1 small nuclear ribonucleoprotein 70 kDa)
- LOC100814484 (U1 small nuclear ribonucleoprotein 70 kDa)

RNA processing > pre-RNA splicing > U2-type-intron-specific major spliceosome > U1 small nuclear ribonucleoprotein particle (snRNP) > protein factor (U1A) (2):
LOC100500002, LOC100777062

RNA processing > pre-RNA splicing > U2-type-intron-specific major spliceosome > U1 small nuclear ribonucleoprotein particle (snRNP) > protein factor (U1C) (2):
LOC100795821 LOC100790892

RNA processing > pre-RNA splicing > U2-type-intron-specific major spliceosome > U1 small nuclear ribonucleoprotein particle (snRNP) > regulatory protein (DDX5) of pre-mRNA splicing (5):
- glyma.07g105300
- LOC100777610 (DEAD-box ATP-dependent RNA helicase 30)
- LOC100781619 (DEAD-box ATP-dependent RNA helicase 20)
- LOC100790464 (DEAD-box ATP-dependent RNA helicase 20)
- LOC100817092 (DEAD-box ATP-dependent RNA helicase 30)

RNA processing > pre-RNA splicing > U2-type-intron-specific major spliceosome > U1 small nuclear ribonucleoprotein particle (snRNP) > accessory protein activities (16):
LOC100816454 LOC100793888 LOC100792348 LOC100806139 LOC100815386 LOC100780705 LOC100809428 LOC100777778 LOC100796870 LOC100819928 LOC100810738 LOC100796657 LOC100806019 LOC100787373 LOC100777711 LOC100803051
